Gluconeogenesis in Anaerobacillus isosaccharinicus

Class: Carbohydrate biosynthesis. Proteins placed by automatic annotation (unreviewed entries).

Member: pyruvate, water dikinase (EC 2.7.9.2). Genes: ppsA (AWH56_024230, A0A1S2MDN2)
  pyruvate + ATP + H2O = phosphoenolpyruvate + AMP + phosphate + 2 H(+) [RHEA:11364]
Member: glucose-6-phosphate isomerase (EC 5.3.1.9). Genes: pgi (AWH56_012030, A0A1S2LHU8)
  alpha-D-glucose 6-phosphate = beta-D-fructose 6-phosphate [RHEA:11816]
Member: triose-phosphate isomerase (EC 5.3.1.1). Genes: tpiA (AWH56_004640, A0A1S2MFG5)
  D-glyceraldehyde 3-phosphate = dihydroxyacetone phosphate [RHEA:18585]
Member: phosphoenolpyruvate carboxykinase (ATP) (EC 4.1.1.49). Genes: pckA (AWH56_013440, A0A1S2LC01)
  oxaloacetate + ATP = phosphoenolpyruvate + ADP + CO2 [RHEA:18617]
Member: L-serine ammonia-lyase (EC 4.3.1.17). Genes: sdaAB (AWH56_017095, A0A1S2L8Q9)
  L-serine = pyruvate + NH4(+) [RHEA:19169]
